# ABC transporters - Stutzerimonas chloritidismutans
KEGG pathway pchl02010
Organism: Stutzerimonas chloritidismutans (Prokaryotes > Bacteria > other Gammaproteobacteria > Stutzerimonas)
Derived from the reference map by orthology, which does not show that the pathway is active here.
Only part of this genome's gene assignments is listed here.
Class: Environmental Information Processing > Membrane transport

Interactions and regulation (reference wiring, genes placed by orthology):
  Sulfate/Thiosulfate is linked to the complex of LLJ08_19385 [cysA] + cysW + cysT (relation type not given).
  Orthophosphate is linked to the complex of pstB + pstA + LLJ08_01125 [pstC] + LLJ08_01120 [pstS]/LLJ08_10310 [pstS] (relation type not given).
  Nitrate/Nitrite/Cyanate is linked to the complex of LLJ08_00760 [nrtC] + ntrB + LLJ08_00770 [nrtA] (relation type not given).
  Orthophosphoric monoester is linked to the complex of phnC/LLJ08_05765 [phnC] + phnE/LLJ08_05760 [phnE] + phnD/LLJ08_05770 [phnD] (relation type not given).
  Lipopolysaccharide is linked to the complex of LLJ08_08090 [wzt] + LLJ08_08085 [wzm] (relation type not given).
  Spermidine/Putrescine is linked to LLJ08_18720 [potD] (relation type not given).
  Fe3+ is linked to the complex of LLJ08_05555 [afuC] + LLJ08_00920 [afuB] + LLJ08_00915 [afuA] (relation type not given).
  Molybdate is linked to the complex of modC + modB + modA (relation type not given).
  L-Cystine is linked to the complex of yecC + tcyL + tcyJ (relation type not given).
  L-Amino acid is linked to the complex of LLJ08_15285 [aapP] + LLJ08_15290 [aapM] + LLJ08_15295 [aapQ] + LLJ08_15300 [aapJ] (relation type not given).
  Lipoprotein is linked to the complex of lolD/LLJ08_07980 [lolD] + LLJ08_07375 [lolC_E_F]/LLJ08_07385 [lolC_E_F]/LLJ08_07985 [lolC_E_F] (relation type not given).
  Putrescine is linked to the complex of LLJ08_20500 [potI] + potA + LLJ08_20515 [potF]/LLJ08_20520 [potF] + LLJ08_20505 [potH] (relation type not given).
  Lipopolysaccharide is linked to the complex of lptB + lptG + lptF (relation type not given).
  Heme is linked to the complex of ccmA + ccmB + LLJ08_07815 [ccmC] (relation type not given).
  Maltose/Maltodextrin is linked to the complex of malK/ugpC + malG + malF + malE (relation type not given).
  Galactose oligosaccharide/Cyclomaltodextrin/Maltodextrin is linked to malK/ugpC (relation type not given).
  L-Lysine/L-Arginine/L-Ornithine is linked to the complex of LLJ08_00680 [putative lysine/arginine/ornithine/histidine/octopine transport system permease protein] + LLJ08_00690 [putative lysine/arginine/ornithine/histidine/octopine transport system ATP-binding protein] + LLJ08_00675 [putative lysine/arginine/ornithine/histidine/octopine transport system permease protein] + LLJ08_00685 [putative lysine/arginine/ornithine/histidine/octopine transport system substrate-binding protein] (relation type not given).
  L-Valine/L-Leucine/L-Isoleucine is linked to the complex of LLJ08_04625 [livF]/LLJ08_05725 [livF]/LLJ08_18525 [livF] + livG/LLJ08_04620 [livG]/LLJ08_18520 [livG] + LLJ08_04640 [livM]/LLJ08_05735 [livM]/LLJ08_18535 [livM] + livH/LLJ08_04635 [livH]/LLJ08_18530 [livH] + LLJ08_04630 [livK] group (LLJ08_04630 [livK], LLJ08_05745 [livK], LLJ08_09930 [livK], LLJ08_15100 [livK], LLJ08_18515 [livK]) (relation type not given).
  Melibiose/Raffinose/Isomaltotriose is linked to ugpC (relation type not given).
  Mannitol/D-Sorbitol is linked to the complex of malK/ugpC + LLJ08_10285 [smoG] + LLJ08_10290 [smoF] + LLJ08_10295 [smoE] (relation type not given).
  D-Methionine is linked to the complex of LLJ08_20680 [metN] + LLJ08_20685 [metI] + LLJ08_20690 [metQ] (relation type not given).
  Urea is linked to the complex of urtE + urtD + urtC + urtB + urtA (relation type not given).
  Sucrose/Maltose/alpha,alpha-Trehalose is linked to ugpC (relation type not given).
  alpha,alpha-Trehalose/Maltose is linked to malK/ugpC (relation type not given).
  Cellobiose is linked to ugpC (relation type not given).
  alpha-1,5-L-Arabinobiose/alpha-1,5-L-Arabinotriose/alpha-1,5-L-Arabinotetraose is linked to ugpC (relation type not given).
  Chitobiose is linked to ugpC (relation type not given).
  Phospholipid is linked to the complex of LLJ08_15995 [mlaF]/LLJ08_20380 [mlaF] + mlaE/LLJ08_20375 [mlaE] + LLJ08_15980 [mlaC] + mlaD/LLJ08_20385 [mlaD] + LLJ08_15975 [mlaB] (relation type not given).
  Vitamin B12 is linked to LLJ08_16970 [btuF] (relation type not given).
  Coelichelin/Fe-enterobactin is linked to the complex of LLJ08_06320 [fagD] + LLJ08_06335 [fepD] + LLJ08_06325 [fepC] + LLJ08_06330 [fepG] (relation type not given).
  D-Glucose/D-Mannose is linked to the complex of ugpC + LLJ08_08460 [gtsC] + LLJ08_08455 [gtsB] + LLJ08_08450 [gtsA] (relation type not given).
  Adenosine/Inosine/Uridine is linked to the complex of LLJ08_03440 [bmpA]/LLJ08_05190 [bmpA] + LLJ08_03455 [nupC]/LLJ08_06110 [nupC] + LLJ08_03445 [nupA]/LLJ08_06120 [nupA] + LLJ08_03450 [nupB]/LLJ08_06115 [nupB] (relation type not given).
  Zinc cation is linked to the complex of znuC + znuB + LLJ08_20645 [znuA] (relation type not given).

Genes:
  LLJ08_04620: ABC transporter ATP-binding protein [K01995]
  livG (LLJ08_05730): high-affinity branched-chain amino acid ABC transporter ATP-binding protein LivG [K01995]
  LLJ08_18520: ABC transporter ATP-binding protein [K01995]
  LLJ08_04625: ABC transporter ATP-binding protein [K01996]
  LLJ08_05725: ATP-binding cassette domain-containing protein [K01996]
  LLJ08_18525: ABC transporter ATP-binding protein [K01996]
  LLJ08_04635: branched-chain amino acid ABC transporter permease [K01997]
  livH (LLJ08_05740): high-affinity branched-chain amino acid ABC transporter permease LivH [K01997]
  LLJ08_18530: branched-chain amino acid ABC transporter permease [K01997]
  LLJ08_04640: branched-chain amino acid ABC transporter permease [K01998]
  LLJ08_05735: high-affinity branched-chain amino acid ABC transporter permease LivM [K01998]
  LLJ08_18535: branched-chain amino acid ABC transporter permease [K01998]
  LLJ08_04630: ABC transporter substrate-binding protein [K01999]
  LLJ08_05745: branched-chain amino acid ABC transporter substrate-binding protein [K01999]
  LLJ08_09930: substrate-binding protein [K01999]
  LLJ08_15100: ABC transporter substrate-binding protein [K01999]
  LLJ08_18515: ABC transporter substrate-binding protein [K01999]
  LLJ08_05555: ABC transporter ATP-binding protein [K02010; EC 7.2.2.7]
  LLJ08_00920: iron ABC transporter permease [K02011]
  LLJ08_00915: extracellular solute-binding protein [K02012]
  modC (LLJ08_14660): molybdenum ABC transporter ATP-binding protein [K02017; EC 7.3.2.5]
  modB (LLJ08_14655): molybdate ABC transporter permease subunit [K02018]
  modA (LLJ08_14650): molybdate ABC transporter substrate-binding protein [K02020]
  pstB (LLJ08_01135): phosphate ABC transporter ATP-binding protein PstB [K02036; EC 7.3.2.1]
  LLJ08_01125: ABC transporter permease subunit [K02037]
  pstA (LLJ08_01130): phosphate ABC transporter permease PstA [K02038]
  LLJ08_01120: phosphate ABC transporter substrate-binding protein PstS family protein [K02040]
  LLJ08_10310: substrate-binding domain-containing protein [K02040]
  phnC (LLJ08_00485): phosphonate ABC transporter ATP-binding protein [K02041; EC 7.3.2.2]
  LLJ08_05765: ATP-binding cassette domain-containing protein [K02041; EC 7.3.2.2]
  phnE (LLJ08_00475): phosphonate ABC transporter, permease protein PhnE [K02042]
  phnE (LLJ08_05755): phosphonate ABC transporter, permease protein PhnE [K02042]
  LLJ08_05760: phosphate/phosphonate ABC transporter permease [K02042]
  phnD (LLJ08_00480): phosphonate ABC transporter substrate-binding protein [K02044]
  LLJ08_05770: putative selenate ABC transporter substrate-binding protein [K02044]
  LLJ08_19385: sulfate ABC transporter ATP-binding protein [K02045; EC 7.3.2.3]
  cysT (LLJ08_19375): sulfate ABC transporter permease subunit CysT [K02046]
  cysW (LLJ08_19380): sulfate ABC transporter permease subunit CysW [K02047]
  LLJ08_15995: ATP-binding cassette domain-containing protein [K02065]
  LLJ08_20380: ATP-binding cassette domain-containing protein [K02065]
  mlaE (LLJ08_15990): lipid asymmetry maintenance ABC transporter permease subunit MlaE [K02066]
  LLJ08_20375: ABC transporter permease [K02066]
  mlaD (LLJ08_15985): outer membrane lipid asymmetry maintenance protein MlaD [K02067]
  LLJ08_20385: MCE family protein [K02067]
  LLJ08_20680: methionine ABC transporter ATP-binding protein [K02071]
  LLJ08_20685: ABC transporter permease [K02072]
  LLJ08_20690: MetQ/NlpA family ABC transporter substrate-binding protein [K02073]
  ccmA (LLJ08_07805): cytochrome c biogenesis heme-transporting ATPase CcmA [K02193; EC 7.6.2.5]
  ccmB (LLJ08_07810): heme exporter protein CcmB [K02194]
  LLJ08_07815: heme ABC transporter permease [K02195]
  ccmD (LLJ08_07820): heme exporter protein CcmD [K02196]
  tcyJ (LLJ08_09155): cystine ABC transporter substrate-binding protein [K02424]
  LLJ08_16970: cobalamin-binding protein [K06858]
  lptB (LLJ08_16020): LPS export ABC transporter ATP-binding protein [K06861; EC 7.5.2.5]
  lptF (LLJ08_05300): LPS export ABC transporter permease LptF [K07091]
  LLJ08_15975: STAS domain-containing protein [K07122]
  LLJ08_15980: ABC transporter substrate-binding protein [K07323]
  LLJ08_03440: BMP family ABC transporter substrate-binding protein [K07335]
  LLJ08_05190: BMP family ABC transporter substrate-binding protein [K07335]
  LLJ08_08085: ABC transporter permease [K09690]
  LLJ08_08090: ABC transporter ATP-binding protein [K09691; EC 7.5.2.14]
  LLJ08_07375: lipoprotein-releasing ABC transporter permease subunit [K09808]
  LLJ08_07385: lipoprotein-releasing ABC transporter permease subunit [K09808]
  LLJ08_07985: ABC transporter permease [K09808]
  lolD (LLJ08_07380): lipoprotein-releasing ABC transporter ATP-binding protein LolD [K09810; EC 7.6.2.-]
  LLJ08_07980: ABC transporter ATP-binding protein [K09810; EC 7.6.2.-]
  ftsX (LLJ08_01355): permease-like cell division protein FtsX [K09811]
  ftsE (LLJ08_01350): cell division ATP-binding protein FtsE [K09812]
  LLJ08_20645: zinc ABC transporter substrate-binding protein [K09815]
  znuB (LLJ08_20660): zinc ABC transporter permease subunit ZnuB [K09816]
  znuC (LLJ08_20655): zinc ABC transporter ATP-binding protein ZnuC [K09817; EC 7.2.2.20]
  LLJ08_15300: amino acid ABC transporter substrate-binding protein [K09969]
  LLJ08_15295: amino acid ABC transporter permease [K09970]
  LLJ08_15290: amino acid ABC transporter permease [K09971]
  LLJ08_15285: amino acid ABC transporter ATP-binding protein [K09972; EC 7.4.2.1]
  tcyL (LLJ08_09150): cystine ABC transporter permease [K10009]
  yecC (LLJ08_09145): L-cystine ABC transporter ATP-binding protein YecC [K10010; EC 7.4.2.1]
  malE (LLJ08_03760): maltose/maltodextrin ABC transporter substrate-binding protein MalE [K10108]
  malF (LLJ08_03765): maltose ABC transporter permease MalF [K10109]
  malG (LLJ08_03770): maltose ABC transporter permease MalG [K10110]
  malK (LLJ08_03800): maltose/maltodextrin ABC transporter ATP-binding protein MalK [K10111; EC 7.5.2.-]
  ugpC (LLJ08_10280): sn-glycerol-3-phosphate ABC transporter ATP-binding protein UgpC [K10111; EC 7.5.2.-]
  ugpC (LLJ08_08465): sn-glycerol-3-phosphate ABC transporter ATP-binding protein UgpC [K10112; EC 7.5.2.-]
  LLJ08_10295: sugar ABC transporter substrate-binding protein [K10227]
  LLJ08_10290: sugar ABC transporter permease [K10228]
  LLJ08_10285: carbohydrate ABC transporter permease [K10229]
  LLJ08_18720: spermidine/putrescine ABC transporter substrate-binding protein [K11069]
  LLJ08_20515: polyamine ABC transporter substrate-binding protein [K11073]
  LLJ08_20520: polyamine ABC transporter substrate-binding protein [K11073]
  LLJ08_20500: ABC transporter permease subunit [K11074]
  LLJ08_20505: ABC transporter permease subunit [K11075]
  potA (LLJ08_20510): polyamine ABC transporter ATP-binding protein [K11076; EC 7.6.2.16]
  msbA (LLJ08_02250): lipid A export permease/ATP-binding protein MsbA [K11085; EC 7.5.2.6]
  lptG (LLJ08_05305): LPS export ABC transporter permease LptG [K11720]
  urtA (LLJ08_02750): urea ABC transporter substrate-binding protein [K11959]
  urtA (LLJ08_14115): urea ABC transporter substrate-binding protein [K11959]
  urtB (LLJ08_02745): urea ABC transporter permease subunit UrtB [K11960]
  urtB (LLJ08_14110): urea ABC transporter permease subunit UrtB [K11960]
  urtC (LLJ08_02740): urea ABC transporter permease subunit UrtC [K11961]
  urtC (LLJ08_14105): urea ABC transporter permease subunit UrtC [K11961]
  urtD (LLJ08_02735): urea ABC transporter ATP-binding protein UrtD [K11962]
  urtD (LLJ08_14100): urea ABC transporter ATP-binding protein UrtD [K11962]
  urtE (LLJ08_02730): urea ABC transporter ATP-binding subunit UrtE [K11963]
  urtE (LLJ08_14095): urea ABC transporter ATP-binding subunit UrtE [K11963]
  LLJ08_09970: extracellular solute-binding protein [K13893]
  LLJ08_09975: extracellular solute-binding protein [K13893]
  LLJ08_09965: microcin C ABC transporter permease YejB [K13894]
  LLJ08_09960: ABC transporter permease [K13895]
  LLJ08_09955: ABC transporter ATP-binding protein [K13896]
  LLJ08_00770: ABC transporter substrate-binding protein [K15576]
  ntrB (LLJ08_00765): nitrate ABC transporter permease [K15577]
  LLJ08_00760: ABC transporter ATP-binding protein [K15578; EC 7.3.2.4]
  LLJ08_08450: ABC transporter substrate-binding protein [K17315]
  LLJ08_08455: sugar ABC transporter permease [K17316]
  LLJ08_08460: carbohydrate ABC transporter permease [K17317]
  LLJ08_00245: ABC transporter ATP-binding protein/permease [K18893]
  LLJ08_03590: ABC transporter ATP-binding protein [K19340]
  LLJ08_03595: ABC transporter permease [K19341]
  LLJ08_00685: ABC transporter substrate-binding protein [K23055]
  LLJ08_00680: ABC transporter permease subunit [K23056]
  LLJ08_00675: ABC transporter permease [K23057]
  LLJ08_00690: ABC transporter ATP-binding protein [K23058; EC 7.4.2.1]
  LLJ08_19370: sulfate ABC transporter substrate-binding protein [K23163]
  LLJ08_06335: iron ABC transporter permease [K23186]
  LLJ08_06330: iron ABC transporter permease [K23187]
  LLJ08_06325: ABC transporter ATP-binding protein [K23188; EC 7.2.2.17, 7.2.2.-]
  LLJ08_03450: ABC transporter permease [K23535]
  LLJ08_06115: ABC transporter permease [K23535]
  LLJ08_03455: ABC transporter permease [K23536]
  LLJ08_06110: ABC transporter permease [K23536]
  LLJ08_03445: ABC transporter ATP-binding protein [K23537]
  LLJ08_06120: ABC transporter ATP-binding protein [K23537]
  LLJ08_06320: ABC transporter substrate-binding protein [K25286]
